MapMan bin: Cell cycle organisation > mitosis and meiosis > chromatin condensation > condensin I/II complex > component CAP-C/SMC4
Species: Avicennia marina
Database: MapMan bin assignment (PLAZA 5.0)
Identifier: 13.3.1.1.1
Parent bin: Cell cycle organisation > mitosis and meiosis > chromatin condensation > condensin I/II complex

Genes assigned to this bin (1):
- MSTRG.23936
